# Cadherin signaling - Strix uralensis (Ural owl)
KEGG pathway sura04519
Organism: Strix uralensis (Ural owl) (Eukaryotes > Animals > Birds > Strigiformes)
Derived from the reference map by orthology, which does not show that the pathway is active here.
Only part of this genome's gene assignments is listed here.

Interactions and regulation (reference wiring, genes placed by orthology)
* The complex of WASF1 + ABI2 + BRK1 + NCKAP1L/NCKAP1 + CYFIP1/CYFIP2 activates ARPC5 group (ARPC5, ARPC5L, ARPC4, ARPC3, ARPC1A, ARPC1B, ACTR3B, ACTR3, ACTR2, ARPC2).
* ARPC5 group activates ACTB/ACTG1/141948271 [ACTB_G1].
* WNT16 group (WNT16, WNT4, WNT1, WNT2, WNT2B, WNT5B, WNT5A, WNT6, WNT7B, WNT7A, WNT10A, WNT11, 141936973 [WNT4], 141949212 [WNT11]) activates the complex of LRP6/LRP5 + FZD10 group (FZD10, FZD9, FZD2, FZD8, FZD5, FZD3, FZD1, FZD7, FZD4, FZD6).
* The complex of LRP6/LRP5 + FZD10 group activates DVL3/DVL1.
* DVL3/DVL1 inhibits the complex of GSK3B + AXIN1/AXIN2 + APC2/APC.
* CDH4 group (CDH4, CDH5, CDH11, CDH12, CDH15, CDH23, 141948994 [CDH3], 141948800 [CDH1]) dissociates from CTNND1/CTNND2 and CTNNB1.
* CTNND1/CTNND2 activates VAV1/VAV3/VAV2.
* CTNND1/CTNND2 inhibits RHOA.
* VAV1/VAV3/VAV2 activates CDC42 and RAC1/RAC2/RAC3.
* RHOA activates ROCK1/ROCK2.
* ROCK1/ROCK2 indirectly activates CHUK/IKBKB.
* CHUK/IKBKB phosphorylates NFKBIA.
* NFKBIA dissociates from the complex of NFKB1 + RELA.
* CTNNB1 indirectly activates CTNNB1.
* CTNNB1 dissociates from CTNNA2/CTNNA3/CTNNA1.
* CTNNB1 activates the complex of LEF1/TCF7/TCF7L2 + EP300/CREBBP.
* CTNNA2/CTNNA3/CTNNA1 inhibits CHUK/IKBKB.
* GSK3B inhibits CTNNB1 by phosphorylation.
* AXIN1/AXIN2 activates the complex of GSK3B + APC2/APC + CSNK1A1.
* PTK2B inhibits RAC1/RAC2/RAC3.
* PTK2B inhibits GSK3B by phosphorylation.
* RAC1/RAC2/RAC3 activates WASF1.
* PPP1R1B inhibits PPP1CB/PPP1CA/PPP1CC.
* CDH4 group binds CTNNB1, JUP and CTNND1/CTNND2.
* CDH4 group activates EGFR/ERBB2, FGFR1, MET, FLT4/KDR, IGF1R and PDGFRA/PDGFRB.
* CTNND1/CTNND2 activates ARHGAP35.
* ARHGAP35 inhibits RHOA.
* JUP binds CTNNA2/CTNNA3/CTNNA1.
* CTNNA2/CTNNA3/CTNNA1 binds LIMD1/WTIP, ACTB/ACTG1/141948271 [ACTB_G1] and AFDN group (AFDN, VCL, ACTN4, ACTN1).
* CTNNA2/CTNNA3/CTNNA1 activates NF2/141952646 [NF2].
* LIMD1/WTIP indirectly activates the complex of TEAD4/TEAD1/TEAD3 + YAP1/WWTR1.
* LIMD1/WTIP inhibits the complex of LATS2/LATS1 + MOB1A/MOB1B.
* The complex of LATS2/LATS1 + MOB1A/MOB1B inhibits the complex of TEAD4/TEAD1/TEAD3 + YAP1/WWTR1 by phosphorylation.
* AFDN group binds ACTB/ACTG1/141948271 [ACTB_G1].
* CTNNB1 binds CTNNA2/CTNNA3/CTNNA1.
* NF2/141952646 [NF2] activates SAV1.
* SAV1 activates LATS2/LATS1 by phosphorylation.
* PCDH9 group (PCDH9, PCDH20, PCDH7, PCDH11X, PCDH1) inhibits PPP1CB/PPP1CA/PPP1CC and CTNNB1.
* PCDH8 group (PCDH8, PCDH18, PCDH10, PCDH19, 141939568 [PCDH12_17_18], 141949664 [PCDH12_17_18]) indirectly activates the complex of GSK3B + APC2/APC + CSNK1A1.
* PCDH8 group activates TAOK3/TAOK1.
* PCDH8 group binds CDH11.
* TAOK3/TAOK1 activates MAP2K3 by phosphorylation.
* MAP2K3 activates MAPK12 group (MAPK12, MAPK11, MAPK13, MAPK14) by phosphorylation.
* MAPK12 group activates the complex of PCDH8 group + TAOK3/TAOK1.
* EGFR/ERBB2 indirectly activates RRAS2 group (RRAS2, MRAS, HRAS, KRAS, NRAS).
* RRAS2 group activates RAF1.
* RAF1 activates MAP2K1/MAP2K2 by phosphorylation.
* MAP2K1/MAP2K2 activates MAPK1 by phosphorylation.
* PCDH8 group binds GABRA5 group (GABRA5, GABRA2, GABRA4, GABRA6, GABRA1, GABRB3, GABRB1, GABRB2, GABRD, GABRG3, GABRG1, GABRG2, GABRP, 141949258 [GABRA], 141946223 [GABRP], 141949146 [GABRQ]) and the complex of WASF1 + ABI2 + BRK1 + NCKAP1L/NCKAP1 + CYFIP1/CYFIP2.
* The complex of WASF1 + ABI2 + BRK1 + NCKAP1L/NCKAP1 + CYFIP1/CYFIP2 activates ARPC5 group.
* ACTB/ACTG1/141948271 [ACTB_G1] indirectly activates GABRA5 group.
* PKP2 indirectly activates YAP1/WWTR1.
* SHOC2 activates RRAS2 group.
* PCDH15 binds CDH23.
* CDH23 binds USH1C/USH1G.
* USH1C/USH1G binds MYO1F group (MYO1F, MYO1A, MYO1G, MYO1B, MYO1E, MYO1H, MYO1C, MYO1D, MYO7A).
* CDH23 binds PCDH15.
* PCDH15 binds the complex of LHFPL2 group (LHFPL2, LHFPL6, LHFPL3, LHFPL4, LHFPL5) + TMIE + TMC1 group (TMC1, TMC2, TMC3, TMC7, TMC6) + CIB2.
* WNT16 group activates the complex of LRP6/LRP5 + FZD10 group.
* The complex of LRP6/LRP5 + FZD10 group indirectly activates CTNNB1.
* CTNNB1 activates the complex of LEF1/TCF7/TCF7L2 + EP300/CREBBP.
* JUP inhibits CTNNB1.
* The complex of PKP3/PKP2 + DSP + JUP binds KRT23/DES/VIM.
* FAT4 binds AMOTL1/AMOTL2, the complex of MPDZ + PALS1 and ATN1/RERE.
* CELSR3/CELSR2/CELSR1 binds the complex of CELSR3/CELSR2/CELSR1 + VANGL1/VANGL2.
* FAT3/FAT1/FAT2 binds ATN1/RERE, ABI2 group (ABI2, NCKAP1L, NCKAP1, CYFIP1, CYFIP2, BRK1, WASF1) and ENAH.
* VANGL1/VANGL2 activates PRICKLE1/PRICKLE2.
* WNT5B group (WNT5B, WNT5A, WNT11, 141949212 [WNT11]) activates the complex of CELSR3/CELSR2/CELSR1 + FZD10 group.
* The complex of CELSR3/CELSR2/CELSR1 + FZD10 group activates the complex of DVL3/DVL1 + ANKRD6.
* The complex of DVL3/DVL1 + ANKRD6 activates DAAM2/DAAM1.
* The complex of DVL3/DVL1 + ANKRD6 indirectly activates RAC1/RAC2/RAC3.
* DAAM2/DAAM1 dissociates from RHOA.
* RHOA indirectly activates MAPK10/MAPK8/MAPK9.
* RAC1/RAC2/RAC3 indirectly activates MAPK10/MAPK8/MAPK9.

Genes
* WNT2 (141943691): wingless-type MMTV integration site family, member 2 [K00182]
* WNT2B (141954178): wingless-type MMTV integration site family, member 2 [K00182]
* 141936973: wingless-type MMTV integration site family, member 4 [K00408]
* WNT4 (141953941): wingless-type MMTV integration site family, member 4 [K00408]
* WNT5B (141943813): wingless-type MMTV integration site family, member 5 [K00444]
* WNT5A (141947804): wingless-type MMTV integration site family, member 5 [K00444]
* WNT6 (141944986): wingless-type MMTV integration site family, member 6 [K00445]
* WNT7B (141944858): wingless-type MMTV integration site family, member 7 [K00572]
* WNT7A (141947685): wingless-type MMTV integration site family, member 7 [K00572]
* WNT10A (141944985): wingless-type MMTV integration site family, member 10 [K01357]
* WNT11 (141940293): wingless-type MMTV integration site family, member 11 [K01384]
* 141949212: wingless-type MMTV integration site family, member 11 [K01384]
* WNT16 (141944098): wingless-type MMTV integration site family, member 16 [K01558]
* APC2 (141935296): adenomatosis polyposis coli protein [K02085]
* APC (141938162): adenomatosis polyposis coli protein [K02085]
* CTNNB1 (141939459): catenin beta 1 [K02105]
* AXIN1 (141950518): axin 1 [K02157]
* FZD2 (141953293): frizzled 2 [K02235]
* FZD3 (141940434): frizzled 3 [K02329]
* DVL3 (141947475): segment polarity protein dishevelled [K02353]
* DVL1 (141953908): segment polarity protein dishevelled [K02353]
* FZD4 (141939814): frizzled 4 [K02354]
* FZD8 (141943175): frizzled 5/8 [K02375]
* FZD5 (141945193): frizzled 5/8 [K02375]
* FZD6 (141950764): frizzled 6 [K02376]
* FZD1 (141941771): frizzled 1/7 [K02432]
* FZD7 (141945186): frizzled 1/7 [K02432]
* NFKB1 (141942819): nuclear factor NF-kappa-B p105 subunit [K02580]
* TCF7 (141949686): transcription factor 7 [K02620]
* HRAS (141950234): GTPase HRas [K02833]
* FZD10 (141951355): frizzled 9/10 [K02842]
* FZD9 (141952603): frizzled 9/10 [K02842]
* LRP6 (141944843): low density lipoprotein receptor-related protein 5/6 [K03068]
* LRP5 (141950231): low density lipoprotein receptor-related protein 5/6 [K03068]
* GSK3B (141936422): glycogen synthase kinase 3 beta [K03083; EC 2.7.11.26]
* WNT1 (141936739): wingless-type MMTV integration site family, member 1 [K03209]
* EGFR (141953266): epidermal growth factor receptor [K04361; EC 2.7.10.1]
* FGFR1 (141935646): fibroblast growth factor receptor 1 [K04362; EC 2.7.10.1]
* PDGFRA (141942602): platelet-derived growth factor receptor alpha [K04363; EC 2.7.10.1]
* RAF1 (141947955): RAF proto-oncogene serine/threonine-protein kinase [K04366; EC 2.7.11.1]
* MAP2K1 (141948127): mitogen-activated protein kinase kinase 1 [K04368; EC 2.7.12.2]
* MAP2K2 (141935466): mitogen-activated protein kinase kinase 2 [K04369; EC 2.7.12.2]
* MAPK1 (141951439): mitogen-activated protein kinase 1/3 [K04371; EC 2.7.11.24]
* AXIN2 (141952152): axin 2 [K04385]
* RAC1 (141950930): Ras-related C3 botulinum toxin substrate 1 [K04392]
* CDC42 (141953980): cell division control protein 42 [K04393]
* TAOK3 (141951145): thousand and one amino acid protein kinase [K04429; EC 2.7.11.1]
* TAOK1 (141952692): thousand and one amino acid protein kinase [K04429; EC 2.7.11.1]
* MAP2K3 (141950684): mitogen-activated protein kinase kinase 3 [K04432; EC 2.7.12.2]
* MAPK10 (141943059): mitogen-activated protein kinase 8/9/10 (c-Jun N-terminal kinase) [K04440; EC 2.7.11.24]
* MAPK8 (141945930): mitogen-activated protein kinase 8/9/10 (c-Jun N-terminal kinase) [K04440; EC 2.7.11.24]
* MAPK9 (141949913): mitogen-activated protein kinase 8/9/10 (c-Jun N-terminal kinase) [K04440; EC 2.7.11.24]
* MAPK12 (141944077): p38 MAP kinase [K04441; EC 2.7.11.24]
* MAPK11 (141944079): p38 MAP kinase [K04441; EC 2.7.11.24]
* MAPK13 (141954210): p38 MAP kinase [K04441; EC 2.7.11.24]
* MAPK14 (141954211): p38 MAP kinase [K04441; EC 2.7.11.24]
* CHUK (141945692): inhibitor of nuclear factor kappa-B kinase subunit alpha [K04467; EC 2.7.11.10]
* TCF7L2 (141946091): transcription factor 7-like 2 [K04491]
* LEF1 (141942843): lymphoid enhancer-binding factor 1 [K04492]
* EP300 (141944465): E1A/CREB-binding protein [K04498; EC 2.3.1.48]
* CREBBP (141950986): E1A/CREB-binding protein [K04498; EC 2.3.1.48]
* PSEN1 (141943171): presenilin 1 [K04505; EC 3.4.23.-]
* VANGL1 (141936325): vang-like [K04510]
* VANGL2 (141936432): vang-like [K04510]
* PRICKLE1 (141944200): prickle [K04511]
* PRICKLE2 (141947703): prickle [K04511]
* DAAM2 (141941190): dishevelled associated activator of morphogenesis [K04512]
* DAAM1 (141943507): dishevelled associated activator of morphogenesis [K04512]
* RHOA (141947826): Ras homolog gene family, member A [K04513]
* ROCK1 (141947744): Rho-associated protein kinase 1 [K04514; EC 2.7.11.39]
* PSEN2 (141941334): presenilin 2 [K04522; EC 3.4.23.-]
* CELSR1 (141944057): cadherin EGF LAG seven-pass G-type receptor 1 [K04600]
* CELSR2 (141954430): cadherin EGF LAG seven-pass G-type receptor 2 [K04601]
* CELSR3 (141947781): cadherin EGF LAG seven-pass G-type receptor 3 [K04602]
* NFKBIA (141943291): NF-kappa-B inhibitor alpha [K04734]
* RELA (141939008): transcription factor p65 [K04735]
* 141943660: voltage-gated sodium channel type V alpha [K04838]
* SCN1B (141937009): voltage-gated sodium channel type I beta [K04845]
* SCN2B (141935076): voltage-gated sodium channel type II beta [K04846]
* SCN4B (141954887): voltage-gated sodium channel type IV beta [K04848]
* ERBB2 (141953445): receptor tyrosine-protein kinase erbB-2 [K05083; EC 2.7.10.1]
* IGF1R (141948066): insulin-like growth factor 1 receptor [K05087; EC 2.7.10.1]
* PDGFRB (141949704): platelet-derived growth factor receptor beta [K05089; EC 2.7.10.1]
* FLT4 (141949777): FMS-like tyrosine kinase 4 [K05097; EC 2.7.10.1]
* KDR (141942604): kinase insert domain protein receptor [K05098; EC 2.7.10.1]
* MET (141944113): proto-oncogene tyrosine-protein kinase Met [K05099; EC 2.7.10.1]
* RYK (141947161): RYK receptor-like tyrosine kinase [K05128; EC 2.7.10.1]
* GABRA5 (141939373): gamma-aminobutyric acid receptor subunit alpha [K05175]
* GABRA2 (141942574): gamma-aminobutyric acid receptor subunit alpha [K05175]
* GABRA4 (141942575): gamma-aminobutyric acid receptor subunit alpha [K05175]
* 141949258: gamma-aminobutyric acid receptor subunit alpha [K05175]
* GABRA6 (141949942): gamma-aminobutyric acid receptor subunit alpha [K05175]
* GABRA1 (141949943): gamma-aminobutyric acid receptor subunit alpha [K05175]
* GABRB3 (141939371): gamma-aminobutyric acid receptor subunit beta [K05181]
* GABRB1 (141942585): gamma-aminobutyric acid receptor subunit beta [K05181]
* GABRB2 (141949716): gamma-aminobutyric acid receptor subunit beta [K05181]
* GABRD (141953940): gamma-aminobutyric acid receptor subunit delta [K05184]
* GABRG3 (141940181): gamma-aminobutyric acid receptor subunit gamma [K05186]
* GABRG1 (141942573): gamma-aminobutyric acid receptor subunit gamma [K05186]
* GABRG2 (141949941): gamma-aminobutyric acid receptor subunit gamma [K05186]
* 141946223: gamma-aminobutyric acid receptor subunit pi [K05189]
* GABRP (141949622): gamma-aminobutyric acid receptor subunit pi [K05189]
* 141949146: gamma-aminobutyric acid receptor subunit theta [K05192]
* ATN1 (141937278): atrophin-1 (dentatorubral-pallidoluysian atrophy protein) [K05626]
* RERE (141953752): arginine-glutamic acid dipeptide repeats protein [K05628]
* 141948800: cadherin 1, type 1, E-cadherin [K05689]
* CTNND1 (141950007): catenin (cadherin-associated protein), delta 1 [K05690]
* CTNNA2 (141942390): catenin alpha [K05691]
* CTNNA3 (141945772): catenin alpha [K05691]
* CTNNA1 (141949968): catenin alpha [K05691]
* 141948271: actin beta/gamma 1 [K05692]
* ACTB (141950598): actin beta/gamma 1 [K05692]
* ACTG1 (141951960): actin beta/gamma 1 [K05692]
* ACTN4 (141938749): actinin alpha 1/4 [K05699]
* ACTN1 (141943210): actinin alpha 1/4 [K05699]
* VCL (141945863): vinculin [K05700]
* AFDN (141941022): afadin [K05702]
* PTK2 (141951925): focal adhesion kinase 1 [K05725; EC 2.7.10.2]
* VAV1 (141937165): guanine nucleotide exchange factor VAV [K05730]
* VAV3 (141946605): guanine nucleotide exchange factor VAV [K05730]
* VAV2 (141953036): guanine nucleotide exchange factor VAV [K05730]
* ARHGAP35 (141938533): glucocorticoid receptor DNA-binding factor 1 [K05732]
* ENAH (141941320): enabled [K05746]
* CYFIP1 (141939366): cytoplasmic FMR1 interacting protein [K05749]
* CYFIP2 (141949561): cytoplasmic FMR1 interacting protein [K05749]
* NCKAP1L (141936589): NCK-associated protein 1 [K05750]
* NCKAP1 (141945100): NCK-associated protein 1 [K05750]
* ABI2 (141945214): abl interactor 2 [K05751]
* BRK1 (141947819): chromosome 3 open reading frame 10 [K05752]
* WASF1 (141940780): WAS protein family, member 1 [K05753]
* ARPC5 (141946757): actin related protein 2/3 complex, subunit 5 [K05754]
* ARPC5L (141953147): actin related protein 2/3 complex, subunit 5 [K05754]
* ARPC4 (141947651): actin related protein 2/3 complex, subunit 4 [K05755]
* ARPC3 (141951315): actin related protein 2/3 complex, subunit 3 [K05756]
* ARPC1A (141950746): actin related protein 2/3 complex, subunit 1A/1B [K05757]
* ARPC1B (141950835): actin related protein 2/3 complex, subunit 1A/1B [K05757]
* ARPC2 (141945388): actin related protein 2/3 complex, subunit 2 [K05758]
* PTK2B (141940418): focal adhesion kinase 2 [K05871; EC 2.7.10.2]
* PALS1 (141943226): MAGUK p55 subfamily member 5 [K06091]
* MPDZ (141937461): multiple PDZ domain protein [K06095]
* AMOTL1 (141939793): angiomotin like [K06104]
* AMOTL2 (141947159): angiomotin like [K06104]
* NCSTN (141936441): nicastrin [K06171]
* APH1A (141936400): gamma-secretase subunit APH-1 [K06172]
* 141938063: gamma-secretase subunit APH-1 [K06172]
* PPP1CB (141941204): serine/threonine-protein phosphatase PP1 catalytic subunit [K06269; EC 3.1.3.16]
* PPP1CA (141950173): serine/threonine-protein phosphatase PP1 catalytic subunit [K06269; EC 3.1.3.16]
* PPP1CC (141951199): serine/threonine-protein phosphatase PP1 catalytic subunit [K06269; EC 3.1.3.16]
* CDH5 (141948804): cadherin 5, type 2, VE-cadherin [K06533]
* YWHAE (141952489): 14-3-3 protein epsilon [K06630]
* MOB1A (141935617): MOB kinase activator 1 [K06685]
* MOB1B (141942902): MOB kinase activator 1 [K06685]
* ADAM10 (141948064): disintegrin and metalloproteinase domain-containing protein 10 [K06704; EC 3.4.24.81]
* 141948994: cadherin 3, type 1, P-cadherin [K06796]
* CDH4 (141951698): cadherin 4, type 1, R-cadherin [K06797]
* CDH11 (141948772): cadherin 11, type 2, OB-cadherin [K06803]
* CDH12 (141945530): cadherin 12, type 2, N-cadherin 2 [K06804]
* CDH15 (141948571): cadherin 15, M-cadherin [K06809]
* CDH23 (141945746): cadherin 23 [K06813]
* IKBKB (141935800): inhibitor of nuclear factor kappa-B kinase subunit beta [K07209; EC 2.7.11.10]
* GJA1 (141940826): gap junction alpha-1 protein [K07372]
* KRT23 (141953508): keratin, type I cytoskeletal 23 [K07604]
* VIM (141942312): vimentin [K07606]
* DES (141945350): desmin [K07610]
* KRAS (141944589): GTPase KRas [K07827]
* NRAS (141954378): GTPase NRas [K07828]
* RRAS2 (141950240): Ras-related protein R-Ras2 [K07830]
* MRAS (141945409): Ras-related protein M-Ras [K07831]
* RAC2 (141944537): Ras-related C3 botulinum toxin substrate 2 [K07860]
* RAC3 (141952366): Ras-related C3 botulinum toxin substrate 3 [K07861]
* LATS2 (141939734): serine/threonine-protein kinase LATS1/2 [K08791; EC 2.7.11.1]
* LATS1 (141940966): serine/threonine-protein kinase LATS1/2 [K08791; EC 2.7.11.1]
* CSNK1A1 (141949904): casein kinase 1, alpha [K08957; EC 2.7.11.1]
* TEAD4 (141944781): transcriptional enhancer factor [K09448]
* TEAD1 (141950207): transcriptional enhancer factor [K09448]
* TEAD3 (141954207): transcriptional enhancer factor [K09448]
* JUP (141953457): junction plakoglobin [K10056]
* MYO1F (141935360): myosin I [K10356]
* MYO1A (141936536): myosin I [K10356]
* MYO1G (141945036): myosin I [K10356]
* MYO1B (141945131): myosin I [K10356]
* MYO1E (141948141): myosin I [K10356]
* MYO1H (141951034): myosin I [K10356]
* MYO1C (141952487): myosin I [K10356]
* MYO1D (141953586): myosin I [K10356]
* MYO7A (141939862): myosin VIIa [K10359]
* DSP (141944949): desmoplakin [K10381]
* PKP2 (141944633): plakophilin 2 [K12642]
* PPP1R1B (141953523): protein phosphatase 1 regulatory subunit 1B [K15494]
* YWHAQ (141940551): 14-3-3 protein beta/theta/zeta [K16197]
* YWHAZ (141950591): 14-3-3 protein beta/theta/zeta [K16197]
* YWHAB (141951916): 14-3-3 protein beta/theta/zeta [K16197]
* YWHAH (141951111): 14-3-3 protein gamma/eta [K16198]
* YWHAG (141952820): 14-3-3 protein gamma/eta [K16198]
* PCDH9 (141939561): protocadherin delta 1 [K16498]
* PCDH20 (141940218): protocadherin delta 1 [K16498]
* PCDH7 (141942529): protocadherin delta 1 [K16498]
* PCDH11X (141949336): protocadherin delta 1 [K16498]
* PCDH1 (141949851): protocadherin delta 1 [K16498]
* 141939568: protocadherin 12/17/18, delta 2 [K16499]
* PCDH8 (141940221): protocadherin 12/17/18, delta 2 [K16499]
* PCDH18 (141942222): protocadherin 12/17/18, delta 2 [K16499]
* PCDH10 (141942981): protocadherin 12/17/18, delta 2 [K16499]
* PCDH19 (141949353): protocadherin 12/17/18, delta 2 [K16499, K28837]
* 141949664: protocadherin 12/17/18, delta 2 [K16499]
* PCDH15 (141945714): protocadherin-15 [K16500]
* FAT3 (141939806): protocadherin Fat 1/3 [K16506]
* FAT1 (141942633): protocadherin Fat 1/3 [K16506]
* FAT2 (141949759): protocadherin Fat 1/3 [K16506]
* FAT4 (141942009): protocadherin Fat 4 [K16669]
* LIMD1 (141939539): LIM domain-containing protein [K16682]
* WTIP (141948848): LIM domain-containing protein [K16682]
* NF2 (141951482): merlin [K16684]
* 141952646: merlin [K16684]
* SAV1 (141943603): scaffold protein salvador [K16686]
* YAP1 (141939778): transcriptional coactivator YAP1 [K16687]
* WWTR1 (141947329): WW domain-containing transcription regulator protein 1 [K16820]
* ACTR2 (141941499): actin-related protein 2 [K17260]
* ROCK2 (141940535): Rho-associated protein kinase 2 [K17388; EC 2.7.11.39]
* ACTR3B (141943493): actin-related protein 3 [K18584]
* ACTR3 (141945470): actin-related protein 3 [K18584]
* SHOC2 (141946083): leucine-rich repeat protein SHOC2 [K19613]
* ANKRD6 (141940710): ankyrin repeat domain-containing protein 6 [K21435]
* USH1C (141950233): harmonin [K21877]
* USH1G (141952208): Usher syndrome type-1G protein [K21878]
* TMC1 (141937731): transmembrane channel-like protein [K21988]
* TMC2 (141944028): transmembrane channel-like protein [K21988]
* TMC3 (141948353): transmembrane channel-like protein [K21988]
* TMC7 (141950821): transmembrane channel-like protein [K21988]
* TMC6 (141952335): transmembrane channel-like protein [K21988]
* CTNND2 (141945780): catenin delta-2 [K23491]
* CIB2 (141948309): calcium and integrin-binding protein 2 [K23837]
* LHFPL2 (141938166): LHFPL tetraspan subfamily member protein [K23893]
* LHFPL6 (141939646): LHFPL tetraspan subfamily member protein [K23893]
* LHFPL3 (141944017): LHFPL tetraspan subfamily member protein [K23893]
* LHFPL4 (141947643): LHFPL tetraspan subfamily member protein [K23893]
* LHFPL5 (141954215): LHFPL tetraspan subfamily member protein [K23893]
* TMIE (141943514): transmembrane inner ear expressed protein [K23907]
* PKP3 (141950178): plakophilin 3 [K28841]
